Organism: Avicennia marina
Source: MapMan bin assignment (PLAZA 5.0)

ATPase component (1):
MSTRG.10809

Component ARP5 (1):
MSTRG.8990

Component ARP8 (1):
MSTRG.7039

Component IES6 (1):
MSTRG.5438

Component IES2 (3):
MSTRG.18095, MSTRG.16407, MSTRG.21693

MapMan bin: Chromatin organisation > nucleosome remodeling > INO80 chromatin remodeling complex
Identifier: 12.4.3
Parent bin: Chromatin organisation > nucleosome remodeling
Child terms with annotated genes: Chromatin organisation > nucleosome remodeling > INO80 chromatin remodeling complex > ATPase component Ino80 (1); Chromatin organisation > nucleosome remodeling > INO80 chromatin remodeling complex > component ARP5 (1); Chromatin organisation > nucleosome remodeling > INO80 chromatin remodeling complex > component ARP8 (1); Chromatin organisation > nucleosome remodeling > INO80 chromatin remodeling complex > component IES6 (1); Chromatin organisation > nucleosome remodeling > INO80 chromatin remodeling complex > component IES2 (3)
